Fatty acid biosynthesis in Ameyamaea chiangmaiensis

Class: Lipid metabolism. Proteins placed by automatic annotation (unreviewed entries).

Member: enoyl-[acyl-carrier-protein] reductase (NADH) (EC 1.3.1.9). Genes: fabI (HUK82_12530, A0A850PBC0)
  a 2,3-saturated acyl-[ACP] + NAD(+) = a (2E)-enoyl-[ACP] + NADH + H(+) [RHEA:10240]
Member: beta-ketoacyl-[acyl-carrier-protein] synthase III (EC 2.3.1.180). Genes: fabH (HUK82_01465, A0A850P5X3)
  malonyl-[ACP] + acetyl-CoA + H(+) = 3-oxobutanoyl-[ACP] + CO2 + CoA [RHEA:12080]
Member: beta-ketoacyl-[acyl-carrier-protein] synthase I (EC 2.3.1.41); beta-ketoacyl-[acyl-carrier-protein] synthase II (EC 2.3.1.179). Genes: fabF (HUK82_08730, A0A850P7Q9)
  a fatty acyl-[ACP] + malonyl-[ACP] + H(+) = a 3-oxoacyl-[ACP] + holo-[ACP] + CO2 [RHEA:22836]
  (9Z)-hexadecenoyl-[ACP] + malonyl-[ACP] + H(+) = 3-oxo-(11Z)-octadecenoyl-[ACP] + holo-[ACP] + CO2 [RHEA:55040]
Other members. Genes: accB (HUK82_09105, A0A850PE21), acpP (HUK82_08735, A0A850PEF5)
